A KEGG organism pathway
Organism: Carettochelys insculpta (pitted-shelled turtle) (Eukaryotes > Animals > Reptiles > Testudines)
Genes are placed on KEGG's reference pathway by orthology. The organism may not use every step.
Only part of this genome's gene assignments is listed here.

Reaction sequence 1 (genes listed for only part of it)
1) Heparan sulfate <=> (GlcA)2 (GlcN)1 (GlcNAc)1 (LIdoA)1 (S)4. Heparan sulfate + H2O <=> Heparan sulfate + G13034 (R07811, EC 3.2.1.166, 3.2.1.-). Catalysed by heparanase: HPSE (142012162); heparanase 2: HPSE2 (142015983).
2) (GlcA)2 (GlcN)1 (GlcNAc)1 (LIdoA)1 (S)4 => (GlcA)2 (GlcN)1 (GlcNAc)1 (LIdoA)1 (S)3. G13034 + H2O <=> G13035 + Sulfate (R07812, EC 3.1.6.13). Catalysed by iduronate 2-sulfatase: IDS (142020119).
3) (GlcA)2 (GlcN)1 (GlcNAc)1 (LIdoA)1 (S)3 => (GlcA)2 (GlcN)1 (GlcNAc)1 (S)3. G13035 + H2O <=> G13036 + L-Iduronic acid (R07813, EC 3.2.1.76). Catalysed by L-iduronidase: IDUA (142013324).
4) (GlcA)2 (GlcN)1 (GlcNAc)1 (S)3 => (GlcA)2 (GlcN)1 (GlcNAc)1 (S)2. G13036 + H2O <=> G13037 + Sulfate (R07814, EC 3.10.1.1). Catalysed by N-sulfoglucosamine sulfohydrolase: SGSH (142023374).
5) (GlcA)2 (GlcN)1 (GlcNAc)1 (S)2 => (GlcA)2 (GlcNAc)2 (S)2. Acetyl-CoA + G13037 <=> CoA + G13038 (R07815, EC 2.3.1.78). Catalysed by heparan-alpha-glucosaminide N-acetyltransferase: HGSNAT (142012876).
6) (GlcA)2 (GlcNAc)2 (S)2 => (GlcA)2 (GlcNAc)1 (S)2. G13038 + H2O <=> G13039 + N-Acetyl-D-glucosamine (R07816, EC 3.2.1.50). Catalysed by alpha-N-acetylglucosaminidase: NAGLU (142002830).
7) (GlcA)2 (GlcNAc)1 (S)2 => (GlcA)2 (GlcNAc)1 (S)1. Reaction R07817.
8) (GlcA)2 (GlcNAc)1 (S)1 => (GlcA)1 (GlcNAc)1 (S)1. G13040 + H2O <=> G09660 + D-Glucuronate (R07818, EC 3.2.1.31). Catalysed by beta-glucuronidase: GUSB (142022941).
9) (GlcA)1 (GlcNAc)1 (S)1 => (GlcA)1 (GlcNAc)1. G09660 + H2O <=> G02632 + Sulfate (R07819, EC 3.1.6.14). Catalysed by N-acetylglucosamine-6-sulfatase: 142004342, GNS (142023045).

Reaction sequence 2 (genes listed for only part of it)
1) Keratan sulfate => (Gal)2 (GlcNAc)2 (S)3. Reaction R07805.
2) (Gal)2 (GlcNAc)2 (S)3 => (Gal)2 (GlcNAc)2 (S)2. G01945 + H2O <=> G01977 + Sulfate (R07806, EC 3.1.6.4). Catalysed by N-acetylgalactosamine-6-sulfatase: GALNS (142020759).
3) (Gal)2 (GlcNAc)2 (S)2 => (Gal)1 (GlcNAc)2 (S)2. G01977 + H2O <=> G13073 + D-Galactose (R07807, EC 3.2.1.23). Catalysed by beta-galactosidase: GLB1 (142009732).
4) (Gal)1 (GlcNAc)2 (S)2 => (Gal)1 (GlcNAc)2 (S)1. G13073 + H2O <=> G13074 + Sulfate (R07808, EC 3.1.6.14). Catalysed by N-acetylglucosamine-6-sulfatase: 142004342, GNS.
5) (Gal)1 (GlcNAc)2 (S)1 => (Gal)1 (GlcNAc)1 (S)1. G13074 + H2O <=> G01391 + N-Acetyl-D-glucosamine (R07809, EC 3.2.1.52). Catalysed by hexosaminidase: HEXB (142013699), HEXA (142019679).
* Alternative to steps 4-5: (Gal)1 (GlcNAc)2 (S)2 => (Gal)1 (GlcNAc)1 (S)1. G13073 + H2O <=> G01391 + N-Acetyl-D-glucosamine 6-sulfate (R07810, EC 3.2.1.52). Catalysed by hexosaminidase: HEXB, HEXA.

Reaction sequence 3 (genes listed for only part of it)
1) Dermatan sulfate => (GalNAc)2 (GlcA)1 (LIdoA)1 (S)3. Reaction R07820.
2) (GalNAc)2 (GlcA)1 (LIdoA)1 (S)3 => (GalNAc)2 (GlcA)1 (LIdoA)1 (S)2. G13041 + H2O <=> G13042 + Sulfate (R07821, EC 3.1.6.13). Catalysed by iduronate 2-sulfatase: IDS.
3) (GalNAc)2 (GlcA)1 (LIdoA)1 (S)2 => (GalNAc)2 (GlcA)1 (S)2. G13042 + H2O <=> G12336 + L-Iduronic acid (R07822, EC 3.2.1.76). Catalysed by L-iduronidase: IDUA.
4) (GalNAc)2 (GlcA)1 (S)2 => (GalNAc)2 (GlcA)1 (S)1. G12336 + H2O <=> G13043 + Sulfate (R07823, EC 3.1.6.12). Catalysed by arylsulfatase B: ARSB (142013715).
5) (GalNAc)2 (GlcA)1 (S)1 => DWA-2. G13043 + H2O <=> DWA-2 + N-Acetylgalactosamine (R07824, EC 3.2.1.35). Catalysed by hyaluronoglucosaminidase: SPAM1 (142007463), HYAL3 (142018775), HYAL2 (142018839), HYAL1 (142019053), 142019097, HYAL4 (142019157), 142019261.

Further reactions
* (GalNAc)2 (GlcA)1 (S)2 => DWA-2. G12336 + H2O <=> DWA-2 + N-Acetylgalactosamine 4-sulfate (R07825, EC 3.2.1.35). Catalysed by hyaluronoglucosaminidase: SPAM1, HYAL3, HYAL2, HYAL1, 142019097, HYAL4, 142019261.
* Hyaluronic acid => (GlcA)2 (GlcNAc)2. Hyaluronic acid + H2O <=> Hyaluronic acid + G00526 (R10905, EC 3.2.1.35). Catalysed by hyaluronoglucosaminidase: SPAM1, HYAL3, HYAL2, HYAL1, 142019097, HYAL4, 142019261.
* (GlcA)2 (GlcNAc)2 => (GlcA)1 (GlcNAc)2. G00526 + H2O <=> G00711 + D-Glucuronate (R10830, EC 3.2.1.31). Catalysed by beta-glucuronidase: GUSB.

The pathway described above: Glycosaminoglycan degradation - Carettochelys insculpta (pitted-shelled turtle)
KEGG pathway ciz00531
Class: Metabolism > Glycan biosynthesis and metabolism

Modules complete in this genome
* Dermatan sulfate degradation (M00076)
* Chondroitin sulfate degradation (M00077)
* Heparan sulfate degradation (M00078)
* Keratan sulfate degradation (M00079)
